Nitrogen metabolism - Phytohabitans flavus
KEGG pathway pfla00910
Organism: Phytohabitans flavus (Prokaryotes > Bacteria > Actinomycetota > Phytohabitans)
The steps and any description are KEGG's general ones. This genome's genes are matched to them by orthology.
Class: Metabolism > Energy metabolism

The biological process of the nitrogen cycle is a complex interplay among many microorganisms catalyzing different reactions, where nitrogen is found in various oxidation states ranging from +5 in nitrate to -3 in ammonia. The core nitrogen cycle involves four reduction pathways and two oxidation pathways. Nitrogen fixation is the process of reducing atmospheric molecular nitrogen to ammonia, a biologically useful reduced form incorporated into amino acids and other vital compounds. The ability of fixing atmospheric nitrogen by the nitrogenase enzyme complex is present in restricted prokaryotes (diazotrophs). The other reduction pathways are assimilatory nitrate reduction and dissimilatory nitrate reduction both for conversion to ammonia, and denitrification. Denitrification is a respiration in which nitrate or nitrite is reduced as a terminal electron acceptor under low oxygen or anoxic conditions, producing gaseous nitrogen compounds (N2, NO and N2O) to the atmosphere. The two oxidation pathways are nitrification and anaerobic ammonium oxidation (anammox). Nitrification is the oxidation of ammonia (NH3) with oxygen into nitrite followed by the oxidation of nitrite into nitrate. The first step is performed by ammonia-oxidizing microorganisms (e.g., Nitrosomonas and Nitrosococcus) and the second step by nitrite-oxidizing microorganisms (e.g., Nitrobacter). Anammox is a biochemical process of oxidizing ammonium (NH4+) into dinitrogen gas (N2) using nitrite as an electron acceptor. It occurs in the anammoxosome, a membrane bound compartment inside the cytoplasm, of anammox bacteria (e.g., Planctomycetes).

[Reactions]
- Nitrite => Ammonia. Ammonia + 3 NAD+ + 2 H2O <=> Nitrite + 3 NADH + 3 H+ (R00787, EC 1.7.1.15). Catalysed by nitrite reductase (NADH) large subunit: nasB (Pflav_078300); nitrite reductase (NADH) small subunit: nasD (Pflav_078290).
- Ammonia => L-Glutamine. ATP + L-Glutamate + Ammonia <=> ADP + Orthophosphate + L-Glutamine (R00253, EC 6.3.1.2). Catalysed by glutamine synthetase: glnA (Pflav_053970), Pflav_054110, Pflav_042790, Pflav_087020.
- L-Glutamate <=> Ammonia. L-Glutamate + NAD+ + H2O <=> 2-Oxoglutarate + Ammonia + NADH + H+ (R00243, EC 1.4.1.2, 1.4.1.3). Catalysed by glutamate dehydrogenase (NAD(P)+): Pflav_090010; glutamate dehydrogenase: Pflav_084440.
- L-Glutamate <=> Ammonia. L-Glutamate + NADP+ + H2O <=> 2-Oxoglutarate + Ammonia + NADPH + H+ (R00248, EC 1.4.1.13, 1.4.1.3). Catalysed by glutamate dehydrogenase (NAD(P)+): Pflav_090010; glutamate synthase (NADPH) large chain: gltB (Pflav_003800); glutamate synthase (NADPH) small chain: gltD (Pflav_003810).
- L-Glutamine => L-Glutamate. 2 L-Glutamate + NADP+ <=> L-Glutamine + 2-Oxoglutarate + NADPH + H+ (R00114, EC 1.4.1.13). Catalysed by glutamate synthase (NADPH) large chain: gltB; glutamate synthase (NADPH) small chain: gltD.
- CO2 => HCO3-. HCO3- + H+ <=> CO2 + H2O (R10092, EC 4.2.1.1). Catalysed by carbonic anhydrase: Pflav_024500, Pflav_046700.
- Formamide => Ammonia + Formate. Formamide + H2O <=> Formate + Ammonia (R00524, EC 3.5.1.49). Catalysed by formamidase: Pflav_038130.

[Other genes on the map]
- Pflav_078370: MFS transporter [K02575]

[Compounds on the reference map, across all species]
Oxygen; CO2; Ammonia; L-Glutamate; Formate; L-Glutamine; Nitrite; Carbamoyl phosphate; Hydroxylamine; Nitrate; HCO3-; Formamide; Nitric oxide; Nitrogen; Nitrile; Nitrous oxide; Cyanate; Carbamate; Hydrazine; Nitroalkane

[Related pathways]
- Arginine biosynthesis; Alanine, aspartate and glutamate metabolism; Cyanoamino acid metabolism; Glyoxylate and dicarboxylate metabolism; Methane metabolism; Other carbon fixation pathways
